Organism: Beta vulgaris subsp. vulgaris
Source: MapMan bin assignment (MapMan store resource 534)

Genes assigned to this bin (2):
- bv5_111960_iruw
- bv8_200870_cumo

MapMan bin: DNA damage response > homologous recombination repair (HR) > exonuclease (EXO1)
Identifier: 14.3.2
Parent bin: DNA damage response > homologous recombination repair (HR)
